glycine betaine degradation III in Hypericibacter adhaerens
Subsystem of Hypericibacter-adhaerens (paromita98/RECONSTRUCTION-OF-GENOME-SCALE-METABOLIC-MODEL), a genome-scale metabolic model of Hypericibacter adhaerens. It holds 5 reactions and 2 genes.

1. L-serine ammonia-lyase (rxn00165_c0), EC 4.3.1.17, 4.2.1.13
   L-Serine → Pyruvate + NH3  (cytosol)
   Genes: NZ_CP042582_1_2004512_2003568

2. L-Serine hydro-lyase (deaminating) (rxn00426_c0), EC 4.3.1.17, 4.2.1.13
   L-Serine ⇌ H2O + Dehydroalanine  (cytosol)
   Genes: NZ_CP042582_1_2004512_2003568

3. 2-Aminoacrylate aminohydrolase (rxn14245_c0), EC 4.3.1.17, 4.2.1.13
   H2O + Dehydroalanine → Pyruvate + NH3  (cytosol)
   Genes: NZ_CP042582_1_2004512_2003568

4. 5,10-Methylenetetrahydrofolate:glycine hydroxymethyltransferase (rxn00692_c0), EC 2.1.2.1
   H2O + Glycine + 5-10-Methylenetetrahydrofolate ⇌ L-Serine + Tetrahydrofolate  (cytosol)
   Genes: NZ_CP042582_1_3033557_3032289

5. 5,10-methylenetetrahydromethanopterin:glycine hydroxymethyltransferase (rxn15964_c0), EC 2.1.2.1
   L-Serine + H4MPT → H2O + Glycine + 5,10-Methylenetetrahydromethanopterin  (cytosol)
   Genes: NZ_CP042582_1_3033557_3032289 Closed in the default model.

Genes: NZ_CP042582_1_2004512_2003568, NZ_CP042582_1_3033557_3032289